Pyrimidine metabolism in Drosophila sechellia
Subsystem of Path2Models BMID000000140792, a genome-scale metabolic model of Drosophila sechellia. It holds 73 reactions and 82 genes.
The model assigns no subsystems; reactions are grouped by the KEGG pathway of their KEGG reaction, so a group may be only a fragment of its pathway. Arrows are two-way because the pipeline did not curate directions.

1. Orotidine-5'-phosphate:diphosphate phospho-alpha-D-ribosyl-transferase (MNXR55810_i), EC 2.4.2.10
   orotate + 5-phosphoribosyl diphosphate <-> diphosphate(3-) + orotidine 5'-phosphate(3-)  (intracellular)
   Genes: r-l [Dsec_GM15107]
   KEGG R01870

2. orotidine-5'-phosphate carboxy-lyase (UMP-forming) (MNXR3967_i), EC 4.1.1.23
   H(+) + orotidine 5'-phosphate(3-) <-> CO(2) + UMP(2-)  (intracellular)
   Genes: r-l [Dsec_GM15107]
   KEGG R00965

3. N-Carbamoyl-beta-alanine amidohydrolase (MNXR5290_i), EC 3.5.1.6
   2 H(+) + H2O + N-carbamoyl-beta-alaninate <-> CO(2) + beta-alanine zwitterion + NH4(+)  (intracellular)
   Genes: pyd3 [Dsec_GM10462]
   KEGG R00905

4. 3-Ureidoisobutyrate amidohydrolase (MNXR59693_i), EC 3.5.1.6
   2 H(+) + 3-ureido-isobutyrate + H2O <-> CO(2) + NH4(+) + 3-aminoisobutyric acid  (intracellular)
   Genes: pyd3 [Dsec_GM10462]
   KEGG R04666

5. UTP:ammonia ligase (ADP-forming) (MNXR1317_i), EC 6.3.4.2
   2 H(+) + CTP(3-) + ADP + phosphate <-> UTP (3-) + NH4(+) + ATP  (intracellular)
   Genes: Dsec_GM25505
   KEGG R00571

6. Cytidine aminohydrolase (MNXR1374_i), EC 3.5.4.5
   H(+) + H2O + cytidine <-> NH4(+) + uridine  (intracellular)
   Genes: LOC6611637 [Dsec_GM16857] or LOC6611638 [Dsec_GM16858] or LOC6611639 [Dsec_GM16862]
   KEGG R01878

7. dCMP aminohydrolase (MNXR1461_i), EC 3.5.4.12, 3.5.4.14
   H(+) + H2O + dCMP(2-) <-> NH4(+) + dUMP  (intracellular)
   Genes: LOC6616262 [Dsec_GM22266]
   KEGG R01663

8. dUTP nucleotidohydrolase (MNXR1816_i), EC 3.6.1.19, 3.6.1.23
   H2O + dUTP(3-) <-> H(+) + diphosphate(3-) + dUMP  (intracellular)
   Genes: dUTPase [Dsec_GM18802] or LOC6613418 [Dsec_GM18051]
   KEGG R02100

9. ATP:dUMP phosphotransferase (MNXR56041_i), EC 2.7.4.14, 2.7.4.22, 2.7.4.25, 2.7.4.4, 2.7.4.9, 2.7.4.-
   dUDP + ADP <-> dUMP + ATP  (intracellular)
   Genes: LOC6609728 [Dsec_GM19929]
   KEGG R02098

10. 5,10-Methylenetetrahydrofolate:dUMP C-methyltransferase (MNXR5095_i), EC 2.1.1.45
   (6R)-5,10-methylenetetrahydrofolate + dUMP <-> dTMP + dihydrofolate(2-)  (intracellular)
   Genes: Ts [Dsec_GM18183]
   KEGG R02101

11. ATP:dTMP phosphotransferase (MNXR55303_i), EC 2.7.4.12, 2.7.4.9
   dTDP + ADP <-> dTMP + ATP  (intracellular)
   Genes: LOC6609728 [Dsec_GM19929]
   KEGG R02094

12. Thymidylate 5'-phosphohydrolase (MNXR3878_i), EC 3.1.3.35, 3.1.3.5
   H2O + dTMP <-> thymidine + phosphate  (intracellular)
   Genes: LOC6617625 [Dsec_GM11455] or cN-IIIB [Dsec_GM18318] or veil [Dsec_GM21781] or NT5E-2 [Dsec_GM21782] or Nt5b [Dsec_GM22819]
   KEGG R01569

13. UTP:RNA uridylyltransferase (MNXR59158_i), EC 2.7.7.48, 2.7.7.52, 2.7.7.6
   diphosphate(3-) + A 3'-phosphopolynucleotide <-> UTP (3-) + A 3'-phosphopolynucleotide  (intracellular)
   Genes: Polr2F [Dsec_GM10803] or Polr2A [Dsec_GM13065] or Polr1F [Dsec_GM13771] or Polr3D [Dsec_GM14954] or Polr2C [Dsec_GM15286] or Polr1E [Dsec_GM15305] or Dsec_GM15313 or Polr1B [Dsec_GM16738] or Polr1D [Dsec_GM17025] or Polr2J [Dsec_GM17133] or Polr1C [Dsec_GM18508] or Polr2K [Dsec_GM20158] or Polr1A [Dsec_GM20204] or Polr2E [Dsec_GM20482] or Polr3B [Dsec_GM21328] or Polr3E [Dsec_GM22337] or Polr2H [Dsec_GM22401] or Polr3A [Dsec_GM22579] or Polr3F [Dsec_GM23658] or Polr1H [Dsec_GM23695] or Polr3C [Dsec_GM24041] or Polr2B [Dsec_GM24152] or Polr2I [Dsec_GM24158] or Polr3G [Dsec_GM24334] or Polr3H [Dsec_GM25288] or Polr2G [Dsec_GM25797] or Polr2L [Dsec_GM26620]
   KEGG R00443

14. polyribonucleotide:phosphate uridylyltransferase (MNXR59153_i), EC 2.7.7.8
   UDP + A 3'-phosphopolynucleotide <-> A 3'-phosphopolynucleotide + phosphate  (intracellular)
   Genes: Dsec_GM12088
   KEGG R00438

15. CTP:RNA cytidylyltransferase (DNA-directed) (MNXR59157_i), EC 2.7.7.48, 2.7.7.6
   A 3'-phosphopolynucleotide + CTP(3-) <-> diphosphate(3-) + A 3'-phosphopolynucleotide  (intracellular)
   Genes: Polr2F [Dsec_GM10803] or Polr2A [Dsec_GM13065] or Polr1F [Dsec_GM13771] or Polr3D [Dsec_GM14954] or Polr2C [Dsec_GM15286] or Polr1E [Dsec_GM15305] or Dsec_GM15313 or Polr1B [Dsec_GM16738] or Polr1D [Dsec_GM17025] or Polr2J [Dsec_GM17133] or Polr1C [Dsec_GM18508] or Polr2K [Dsec_GM20158] or Polr1A [Dsec_GM20204] or Polr2E [Dsec_GM20482] or Polr3B [Dsec_GM21328] or Polr3E [Dsec_GM22337] or Polr2H [Dsec_GM22401] or Polr3A [Dsec_GM22579] or Polr3F [Dsec_GM23658] or Polr1H [Dsec_GM23695] or Polr3C [Dsec_GM24041] or Polr2B [Dsec_GM24152] or Polr2I [Dsec_GM24158] or Polr3G [Dsec_GM24334] or Polr3H [Dsec_GM25288] or Polr2G [Dsec_GM25797] or Polr2L [Dsec_GM26620]
   KEGG R00442

16. polyribonucleotide:phosphate cytidylyltransferase (MNXR59155_i), EC 2.7.7.8
   CDP + A 3'-phosphopolynucleotide <-> A 3'-phosphopolynucleotide + phosphate  (intracellular)
   Genes: Dsec_GM12088
   KEGG R00440

17. UMP:diphosphate phospho-alpha-D-ribosyltransferase (MNXR56037_i), EC 2.4.2.9
   uracil + 5-phosphoribosyl diphosphate <-> diphosphate(3-) + UMP(2-)  (intracellular)
   Genes: kri [Dsec_GM14723]
   KEGG R00966

18. Deoxycytidine triphosphate:DNA deoxynucleotidyltransferase (DNA-directed) (MNXR14584_i), EC 2.7.7.7
   diphosphate(3-) + DNA <-> dCTP(3-) + DNA  (intracellular)
   Genes: PolA2 [Dsec_GM10379] or PolA1 [Dsec_GM10998] or PolE2 [Dsec_GM13889] or PolD2 [Dsec_GM14443] or PolD3 [Dsec_GM14500] or PolE4 [Dsec_GM15909] or Chrac-14 [Dsec_GM16944] or Prim2 [Dsec_GM22227] or PolD1 [Dsec_GM24454] or Prim1 [Dsec_GM25047] or PolE1 [Dsec_GM26499] or PolG2 [Dsec_GM15082] or PolG1 [Dsec_GM15104] or PolZ1 [Dsec_GM20982]
   KEGG R00377

19. dCTP:uridine 5'-phosphotransferase (MNXR59354_i), EC 2.7.1.48
   2 H(+) + dCDP + UMP(2-) <-> uridine + dCTP(3-)  (intracellular)
   Genes: l(2)k01209 [Dsec_GM21771] or Uck [Dsec_GM26584]
   KEGG R02327

20. dCTP:cytidine 5'-phosphotransferase (MNXR59359_i), EC 2.7.1.48
   2 H(+) + CMP + dCDP <-> cytidine + dCTP(3-)  (intracellular)
   Genes: l(2)k01209 [Dsec_GM21771] or Uck [Dsec_GM26584]
   KEGG R02371

21. ATP:cytidine 5'-phosphotransferase (MNXR1376_i), EC 2.7.1.-, 2.7.1.48, 2.7.1.76
   H(+) + CMP + ADP <-> ATP + cytidine  (intracellular)
   Genes: l(2)k01209 [Dsec_GM21771] or Uck [Dsec_GM26584]
   KEGG R00513

22. UTP:cytidine 5'-phosphotransferase (MNXR59163_i), EC 2.7.1.48
   2 H(+) + UDP + CMP <-> UTP (3-) + cytidine  (intracellular)
   Genes: l(2)k01209 [Dsec_GM21771] or Uck [Dsec_GM26584]
   KEGG R00516

23. GTP:cytidine 5'-phosphotransferase (MNXR55181_i), EC 2.7.1.-, 2.7.1.48
   H(+) + cytidine + GTP <-> H(+) + GDP(2-) + CMP  (intracellular)
   Genes: l(2)k01209 [Dsec_GM21771] or Uck [Dsec_GM26584]
   KEGG R00517

24. GTP:uridine 5'-phosphotransferase (MNXR56043_i), EC 2.7.1.48
   H(+) + uridine + GTP <-> H(+) + GDP(2-) + UMP(2-)  (intracellular)
   Genes: l(2)k01209 [Dsec_GM21771] or Uck [Dsec_GM26584]
   KEGG R00968

25. ATP:UMP phosphotransferase (MNXR56029_i), EC 2.7.4.14, 2.7.4.22, 2.7.4.25, 2.7.4.4
   UDP + ADP <-> ATP + UMP(2-)  (intracellular)
   Genes: Cmpk [Dsec_GM10200]
   KEGG R00158

26. UDP phosphohydrolase (MNXR55754_i), EC 3.1.3.31, 3.6.1.15, 3.6.1.22, 3.6.1.42, 3.6.1.5, 3.6.1.6, 3.6.1.9, 3.6.4.9
   UDP + H2O <-> H(+) + UMP(2-) + phosphate  (intracellular)
   Genes: NTPase [Dsec_GM18184] or LOC6606824 [Dsec_GM23945]
   KEGG R00155

27. ATP:uridine 5'-phosphotransferase (MNXR5306_i), EC 2.7.1.48
   H(+) + ADP + UMP(2-) <-> uridine + ATP  (intracellular)
   Genes: l(2)k01209 [Dsec_GM21771] or Uck [Dsec_GM26584]
   KEGG R00964

28. UTP:uridine 5'-phosphotransferase (MNXR59210_i), EC 2.7.1.48
   2 H(+) + UDP + UMP(2-) <-> UTP (3-) + uridine  (intracellular)
   Genes: l(2)k01209 [Dsec_GM21771] or Uck [Dsec_GM26584]
   KEGG R00967

29. ITP:uridine 5'-phosphotransferase (MNXR56044_i), EC 2.7.1.48
   2 H(+) + UMP(2-) + IDP <-> uridine + ITP(3-)  (intracellular)
   Genes: l(2)k01209 [Dsec_GM21771] or Uck [Dsec_GM26584]
   KEGG R00970

30. ITP:cytidine 5'-phosphotransferase (MNXR59209_i), EC 2.7.1.48
   2 H(+) + CMP + IDP <-> cytidine + ITP(3-)  (intracellular)
   Genes: l(2)k01209 [Dsec_GM21771] or Uck [Dsec_GM26584]
   KEGG R00962

31. dATP:cytidine 5'-phosphotransferase (MNXR59265_i), EC 2.7.1.48
   H(+) + CMP + dADP <-> dATP + cytidine  (intracellular)
   Genes: l(2)k01209 [Dsec_GM21771] or Uck [Dsec_GM26584]
   KEGG R01548

32. dGTP:cytidine 5'-phosphotransferase (MNXR59318_i), EC 2.7.1.48
   2 H(+) + CMP + dGDP <-> cytidine + dGTP(3-)  (intracellular)
   Genes: l(2)k01209 [Dsec_GM21771] or Uck [Dsec_GM26584]
   KEGG R02091

33. dTTP:cytidine 5'-phosphotransferase (MNXR59319_i), EC 2.7.1.48
   2 H(+) + dTDP + CMP <-> cytidine + dTTP(3-)  (intracellular)
   Genes: l(2)k01209 [Dsec_GM21771] or Uck [Dsec_GM26584]
   KEGG R02096

34. dUTP:cytidine 5'-phosphotransferase (MNXR59360_i), EC 2.7.1.48
   2 H(+) + CMP + dUDP <-> cytidine + dUTP(3-)  (intracellular)
   Genes: l(2)k01209 [Dsec_GM21771] or Uck [Dsec_GM26584]
   KEGG R02372

35. Cytidine-5'-monophosphate phosphohydrolase (MNXR3877_i), EC 3.1.3.1, 3.1.3.2, 3.1.3.5
   H2O + CMP <-> cytidine + phosphate  (intracellular)
   Genes: LOC6617625 [Dsec_GM11455] or cN-IIIB [Dsec_GM18318] or veil [Dsec_GM21781] or NT5E-2 [Dsec_GM21782] or Nt5b [Dsec_GM22819]
   KEGG R00511

36. dUTP:uridine 5'-phosphotransferase (MNXR59355_i), EC 2.7.1.48
   2 H(+) + dUDP + UMP(2-) <-> uridine + dUTP(3-)  (intracellular)
   Genes: l(2)k01209 [Dsec_GM21771] or Uck [Dsec_GM26584]
   KEGG R02332

37. ATP:dUDP phosphotransferase (MNXR55763_i), EC 2.7.4.6
   H(+) + ATP + dUDP <-> dUTP(3-) + ADP  (intracellular)
   Genes: LOC6612921 [Dsec_GM12123] or awd [Dsec_GM16421] or nmdyn-D6 [Dsec_GM17681] or nmdyn-D7 [Dsec_GM23827]
   KEGG R02331

38. dATP:uridine 5'-phosphotransferase (MNXR59266_i), EC 2.7.1.48
   H(+) + dADP + UMP(2-) <-> dATP + uridine  (intracellular)
   Genes: l(2)k01209 [Dsec_GM21771] or Uck [Dsec_GM26584]
   KEGG R01549

39. dGTP:uridine 5'-phosphotransferase (MNXR59295_i), EC 2.7.1.48
   2 H(+) + dGDP + UMP(2-) <-> uridine + dGTP(3-)  (intracellular)
   Genes: l(2)k01209 [Dsec_GM21771] or Uck [Dsec_GM26584]
   KEGG R01880

40. dTTP:uridine 5'-phosphotransferase (MNXR59320_i), EC 2.7.1.48
   2 H(+) + dTDP + UMP(2-) <-> uridine + dTTP(3-)  (intracellular)
   Genes: l(2)k01209 [Dsec_GM21771] or Uck [Dsec_GM26584]
   KEGG R02097

41. deoxythymidine triphosphate:DNA deoxynucleotidyltransferase (DNA-directed) (MNXR14585_i), EC 2.7.7.7
   diphosphate(3-) + DNA <-> dTTP(3-) + DNA  (intracellular)
   Genes: PolA2 [Dsec_GM10379] or PolA1 [Dsec_GM10998] or PolE2 [Dsec_GM13889] or PolD2 [Dsec_GM14443] or PolD3 [Dsec_GM14500] or PolE4 [Dsec_GM15909] or Chrac-14 [Dsec_GM16944] or Prim2 [Dsec_GM22227] or PolD1 [Dsec_GM24454] or Prim1 [Dsec_GM25047] or PolE1 [Dsec_GM26499] or PolG2 [Dsec_GM15082] or PolG1 [Dsec_GM15104] or PolZ1 [Dsec_GM20982]
   KEGG R00378

42. ATP:dTDP phosphotransferase (MNXR55761_i), EC 2.7.4.6
   H(+) + dTDP + ATP <-> dTTP(3-) + ADP  (intracellular)
   Genes: LOC6612921 [Dsec_GM12123] or awd [Dsec_GM16421] or nmdyn-D6 [Dsec_GM17681] or nmdyn-D7 [Dsec_GM23827]
   KEGG R02093

43. Uridine 5'-monophosphate phosphohydrolase (MNXR3875_i), EC 3.1.3.1, 3.1.3.2, 3.1.3.25, 3.1.3.31, 3.1.3.5, 3.1.4.16
   H2O + UMP(2-) <-> uridine + phosphate  (intracellular)
   Genes: LOC6617625 [Dsec_GM11455] or cN-IIIB [Dsec_GM18318] or veil [Dsec_GM21781] or NT5E-2 [Dsec_GM21782] or Nt5b [Dsec_GM22819]
   KEGG R00963

44. Uridine:phosphate alpha-D-ribosyltransferase (MNXR4548_i), EC 2.4.2.2, 2.4.2.3
   uridine + phosphate <-> uracil + alpha-D-ribose 1-phosphate(2-)  (intracellular)
   Genes: LOC6617103 [Dsec_GM10155] or LOC6615627 [Dsec_GM15599] or LOC6613187 [Dsec_GM18176]
   KEGG R01876

45. 5,6-Dihydrouracil:NADP+ oxidoreductase (MNXR1810_i), EC 1.3.1.1, 1.3.1.2
   H(+) + uracil + NADPH <-> NADP(+) + 5,6-dihydrouracil  (intracellular)
   Genes: su(r) [Dsec_GM13670]
   KEGG R00978

46. 5,6-Dihydrouracil amidohydrolase (MNXR1580_i), EC 3.5.2.2
   H2O + 5,6-dihydrouracil <-> H(+) + N-carbamoyl-beta-alaninate  (intracellular)
   Genes: CRMP [Dsec_GM10816]
   KEGG R02269

47. 5,6-Dihydrouracil:NAD+ oxidoreductase (MNXR5810_i), EC 1.3.1.1
   H(+) + NADH(2-) + uracil <-> 5,6-dihydrouracil + NAD(+)  (intracellular)
   Genes: su(r) [Dsec_GM13670]
   KEGG R00977

48. (S)-dihydroorotate:NAD+ oxidoreductase (MNXR5700_i), EC 1.3.1.14, 1.3.3.2, 1.3.99.11
   H(+) + NADH(2-) + orotate <-> (S)-dihydroorotate + NAD(+)  (intracellular)
   Genes: Dhod [Dsec_GM26331]
   KEGG R01869

49. (S)-dihydroorotate amidohydrolase (MNXR1576_i), EC 3.5.2.3
   H2O + (S)-dihydroorotate <-> H(+) + N-carbamoyl-L-aspartate(2-)  (intracellular)
   Genes: r [Dsec_GM13455]
   KEGG R01993

50. carbamoyl-phosphate:L-aspartate carbamoyltransferase (MNXR856_i), EC 2.1.3.2
   H(+) + N-carbamoyl-L-aspartate(2-) + phosphate <-> carbamoyl phosphate(2-) + L-aspartate(1-)  (intracellular)
   Genes: r [Dsec_GM13455]
   KEGG R01397

51. hydrogen-carbonate:L-glutamine amido-ligase (ADP-forming, carbamate-phosphorylating) (MNXR33037_i), EC 6.3.5.5
   H2O + 2 ATP + L-glutamine zwitterion + bicarbonate <-> 2 H(+) + carbamoyl phosphate(2-) + 2 ADP + L-glutamate + phosphate  (intracellular)
   Genes: r [Dsec_GM13455]
   KEGG R00575

52. UTP:L-glutamine amido-ligase (ADP-forming) (MNXR32700_i), EC 6.3.4.2
   2 H(+) + CTP(3-) + ADP + L-glutamate + phosphate <-> UTP (3-) + H2O + ATP + L-glutamine zwitterion  (intracellular)
   Genes: Dsec_GM25505
   KEGG R00573

53. ATP:UDP phosphotransferase (MNXR55759_i), EC 2.7.4.6
   H(+) + UDP + ATP <-> UTP (3-) + ADP  (intracellular)
   Genes: LOC6612921 [Dsec_GM12123] or awd [Dsec_GM16421] or nmdyn-D6 [Dsec_GM17681] or nmdyn-D7 [Dsec_GM23827]
   KEGG R00156

54. Uridine triphosphate pyrophosphohydrolase (MNXR3903_i), EC 3.1.3.31, 3.1.4.1, 3.6.1.19, 3.6.1.23, 3.6.1.8, 3.6.1.9
   H(+) + diphosphate(3-) + UMP(2-) <-> UTP (3-) + H2O  (intracellular)
   Genes: LOC6613418 [Dsec_GM18051]
   KEGG R00662

55. P1,P4-bis(5'-uridyl)-tetraphosphate uridylohydrolase (MNXR59211_i), EC 3.6.1.17
   H2O + UppppU <-> H(+) + UTP (3-) + UMP(2-)  (intracellular)
   Genes: Datp [Dsec_GM12103]
   KEGG R00969

56. (S)-dihydroorotate:quinone oxidoreductase (MNXR59294_i), EC 1.3.5.2
   orotate + a quinol <-> a quinone + (S)-dihydroorotate  (intracellular)
   Genes: Dhod [Dsec_GM26331]
   KEGG R01868

57. (S)-dihydroorotate:fumarate oxidoreductase (MNXR9364_i), EC 1.3.98.1
   orotate + succinate(2-) <-> (S)-dihydroorotate + fumarate(2-)  (intracellular)
   Genes: Dhod [Dsec_GM26331]
   KEGG R01867

58. 5,6-Dihydrothymine:NAD+ oxidoreductase (MNXR9422_i), EC 1.3.1.1
   H(+) + NADH(2-) + thymine <-> 5,6-dihydrothymine + NAD(+)  (intracellular)
   Genes: su(r) [Dsec_GM13670]
   KEGG R01414

59. 5,6-Dihydrothymine:NADP+ oxidoreductase (MNXR1811_i), EC 1.3.1.2
   H(+) + thymine + NADPH <-> NADP(+) + 5,6-dihydrothymine  (intracellular)
   Genes: su(r) [Dsec_GM13670]
   KEGG R01415

60. 5,6-Dihydrothymine amidohydrolase (MNXR55230_i), EC 3.5.2.2
   H2O + 5,6-dihydrothymine <-> H(+) + 3-ureido-isobutyrate  (intracellular)
   Genes: CRMP [Dsec_GM10816]
   KEGG R03055

61. NADPH:oxidized-thioredoxin oxidoreductase (MNXR5117_i), EC 1.6.4.5, 1.8.1.9
   H(+) + thioredoxin disulfide + NADPH <-> thioredoxin + NADP(+)  (intracellular)
   Genes: Trxr2 [Dsec_GM22453]
   KEGG R02016

62. 2'-Deoxyuridine 5'-diphosphate:oxidized-thioredoxin 2'-oxidoreductase (MNXR55892_i), EC 1.17.4.1
   thioredoxin + UDP <-> thioredoxin disulfide + H2O + dUDP  (intracellular)
   Genes: RnrL [Dsec_GM11750] or RnrS [Dsec_GM20395]
   KEGG R02018

63. 2'-Deoxycytidine diphosphate:oxidized-thioredoxin 2'-oxidoreductase (MNXR55890_i), EC 1.17.4.1
   thioredoxin + CDP <-> thioredoxin disulfide + H2O + dCDP  (intracellular)
   Genes: RnrL [Dsec_GM11750] or RnrS [Dsec_GM20395]
   KEGG R02024

64. ATP:dCDP phosphotransferase (MNXR55764_i), EC 2.7.4.6
   H(+) + ATP + dCDP <-> dCTP(3-) + ADP  (intracellular)
   Genes: LOC6612921 [Dsec_GM12123] or awd [Dsec_GM16421] or nmdyn-D6 [Dsec_GM17681] or nmdyn-D7 [Dsec_GM23827]
   KEGG R02326

65. ATP:dCMP phosphotransferase (MNXR55188_i), EC 2.7.4.14, 2.7.4.25, 2.7.4.-
   dCDP + ADP <-> dCMP(2-) + ATP  (intracellular)
   Genes: Cmpk [Dsec_GM10200]
   KEGG R01665

66. 2'-Deoxycytidine 5'-monophosphate phosphohydrolase (MNXR3876_i), EC 3.1.3.-, 3.1.3.5
   H2O + dCMP(2-) <-> 2'-deoxycytidine + phosphate  (intracellular)
   Genes: LOC6617625 [Dsec_GM11455] or cN-IIIB [Dsec_GM18318] or veil [Dsec_GM21781] or NT5E-2 [Dsec_GM21782] or Nt5b [Dsec_GM22819]
   KEGG R01664

67. Deoxycytidine aminohydrolase (MNXR1478_i), EC 3.5.4.14, 3.5.4.5
   H(+) + H2O + 2'-deoxycytidine <-> NH4(+) + 2'-deoxyuridine  (intracellular)
   Genes: LOC6611637 [Dsec_GM16857] or LOC6611638 [Dsec_GM16858] or LOC6611639 [Dsec_GM16862]
   KEGG R02485

68. deoxyuridine:orthophosphate 2-deoxy-D-ribosyltransferase (MNXR1813_i), EC 2.4.2.1, 2.4.2.2, 2.4.2.23, 2.4.2.4
   2'-deoxyuridine + phosphate <-> uracil + 2-deoxy-alpha-D-ribose 1-phosphate(2-)  (intracellular)
   Genes: LOC6610491 [Dsec_GM14117] or LOC6615762 [Dsec_GM15517]
   KEGG R02484

69. uracil hydro-lyase (adding D-ribose 5-phosphate;pseudouridine-5'-phosphate-forming) (MNXR56054_i), EC 3.2.-.-, 4.2.1.70
   H2O + pseudouridine 5'-phosphate(2-) <-> uracil + D-ribose 5-phosphate  (intracellular)
   Genes: LOC6617272 [Dsec_GM16751]
   KEGG R01055

70. dCDP nucleotidohydrolase (MNXR55753_i), EC 3.6.1.12, 3.6.1.15, 3.6.1.19, 3.6.1.6, 3.6.1.9
   H2O + dCDP <-> H(+) + dCMP(2-) + phosphate  (intracellular)
   Genes: Cmpk [Dsec_GM10200]
   KEGG R01667

71. ATP:CDP phosphotransferase (MNXR55760_i), EC 2.7.4.3, 2.7.4.6
   H(+) + CDP + ATP <-> CTP(3-) + ADP  (intracellular)
   Genes: LOC6612921 [Dsec_GM12123] or awd [Dsec_GM16421] or nmdyn-D6 [Dsec_GM17681] or nmdyn-D7 [Dsec_GM23827]
   KEGG R00570

72. ATP:CMP phosphotransferase (MNXR55182_i), EC 2.7.4.14, 2.7.4.25, 2.7.4.3
   CDP + ADP <-> ATP + CMP  (intracellular)
   Genes: Cmpk [Dsec_GM10200]
   KEGG R00512

73. ATP:pseudouridine 5'-phosphotransferase (MNXR8046_i), EC 2.7.1.83
   H(+) + pseudouridine 5'-phosphate(2-) + ADP <-> ATP + pseudouridine  (intracellular)
   Genes: LOC6617272 [Dsec_GM16751]
   KEGG R03315

Genes: RnrL, RnrS, r, r-l, Dsec_GM12088, Polr2F, Polr2A, Polr1F, Polr3D, Polr2C, Polr1E, Dsec_GM15313, Polr1B, Polr1D, Polr2J, Polr1C, Polr2K, Polr1A, Polr2E, Polr3B, Polr3E, Polr2H, Polr3A, Polr3F, Polr1H, Polr3C, Polr2B, Polr2I, Polr3G, Polr3H, Polr2G, Polr2L, LOC6612921, awd, nmdyn-D6, nmdyn-D7, Cmpk, Dsec_GM25505, NTPase, LOC6606824, kri, l(2)k01209, Uck, LOC6617625, cN-IIIB, veil, NT5E-2, Nt5b, LOC6617103, LOC6615627, LOC6613187, su(r), CRMP, pyd3, LOC6611637, LOC6611638, LOC6611639, Trxr2, PolA2, PolA1, PolE2, PolD2, PolD3, PolE4, Chrac-14, Prim2, PolD1, Prim1, PolE1, PolG2, PolG1, PolZ1, LOC6616262, dUTPase, LOC6613418, LOC6609728, LOC6610491, LOC6615762, Ts, Dhod, LOC6617272, Datp